Complex: Predicted complex ADAM2-KLRC3-LRRC3-TAS1R2
Organism: Homo sapiens
Complex Portal accession: CPX-22623

Components:
- KLRC3 (NKG2-E type II integral membrane protein, UniProt Q07444)
- TAS1R2 (Taste receptor type 1 member 2, UniProt Q8TE23)
- ADAM2 (Disintegrin and metalloproteinase domain-containing protein 2, UniProt Q99965)
- LRRC3 (Leucine-rich repeat-containing protein 3, UniProt Q9BY71)

hu.MAP: huMAP3_04597.1
Evidence: machine learning method evidence used in automatic assertion (ECO:0008004)